Chorismate biosynthesis in Anaeroplasma bactoclasticum

Class: Metabolic intermediate biosynthesis. Proteins placed by automatic annotation (unreviewed entries).

Sub-pathway: chorismate from D-erythrose 4-phosphate and phosphoenolpyruvate
Step 1 of 7: 3-deoxy-7-phosphoheptulonate synthase (EC 2.5.1.54). Genes: EI71_00290 (A0A397S0W8)
  D-erythrose 4-phosphate + phosphoenolpyruvate + H2O = 7-phospho-2-dehydro-3-deoxy-D-arabino-heptonate + phosphate [RHEA:14717]
Step 2 of 7: 3-dehydroquinate synthase (EC 4.2.3.4). Genes: aroB (EI71_01323, A0A397RTZ2)
  7-phospho-2-dehydro-3-deoxy-D-arabino-heptonate = 3-dehydroquinate + phosphate [RHEA:21968]
Step 3 of 7: 3-dehydroquinate dehydratase (EC 4.2.1.10). Genes: aroQ (EI71_00919, A0A397RYX8)
  3-dehydroquinate = 3-dehydroshikimate + H2O [RHEA:21096]
Step 5 of 7: shikimate kinase (EC 2.7.1.71). Genes: aroK (EI71_00920, A0A397S1C6)
  shikimate + ATP = 3-phosphoshikimate + ADP + H(+) [RHEA:13121]
Step 6 of 7: 3-phosphoshikimate 1-carboxyvinyltransferase (EC 2.5.1.19). Genes: aroA (EI71_01322, A0A397S086)
  3-phosphoshikimate + phosphoenolpyruvate = 5-O-(1-carboxyvinyl)-3-phosphoshikimate + phosphate [RHEA:21256]
Step 7 of 7: chorismate synthase (EC 4.2.3.5). Genes: aroC (EI71_01320, A0A397RQZ8)
  5-O-(1-carboxyvinyl)-3-phosphoshikimate = chorismate + phosphate [RHEA:21020]
